L-homocysteine biosynthesis in Phyllobacterium zundukense

Class: Amino-acid biosynthesis. Proteins placed by automatic annotation (unreviewed entries).

Sub-pathway: L-homocysteine from S-adenosyl-L-homocysteine
Step 1 of 1: adenosylhomocysteinase (EC 3.13.2.1). Genes: ahcY (B5P45_14720, A0A2N9VWH2)
  S-adenosyl-L-homocysteine + H2O = L-homocysteine + adenosine [RHEA:21708]
